# Fzd9
Organism: Mus musculus (translated from human by orthology)
Identifier: Q9R216
Protein name: Frizzled-9

Regulation collected from pathway and interaction resources:
1. Wnt2 (Protein Wnt-2) activates Fzd9 [CellCall, CellTalkDB, Cui2007, Fantom5, HPRD, NetPath, Ramilowski2015, STRING, SignaLink3, Wang, connectomeDB2020, iTALK; PMID 12138115, 19038973, 23331499]
2. Wnt1 (Proto-oncogene Wnt-1) activates Fzd9 [CellCall, CellTalkDB, EMBRACE, Fantom5, HPMR, HPRD, Ramilowski2015, Wang, connectomeDB2020, iTALK; PMID 91476519147651, 9147651]
3. Wnt5a (Protein Wnt-5a) activates Fzd9 [CellCall, CellChatDB, CellTalkDB, Wang; PMID 27402827]
4. Wnt7a (Protein Wnt-7a) activates Fzd9 [CellCall, CellTalkDB, EMBRACE, Fantom5, HPRD, NetPath, Ramilowski2015, Wang, connectomeDB2020, iTALK; PMID 15705594]
5. Signalling regulators without a cited paper, each activates Fzd9: Ror1, Ror2, Ryk [CellChatDB-cofactors]; Wnt10a, Wnt10b, Wnt16, Wnt2b, Wnt3, Wnt3a, Wnt4, Wnt6, Wnt7b, Wnt8a, Wnt8b, Wnt9a, Wnt9b [Wang]; Wnt11, Wnt5b [CellCall, CellChatDB, Wang]
6. Signalling regulators without a cited paper, each inhibits Fzd9: Sfrp1, Sfrp2, Sfrp4, Sfrp5 [Wang]; Znrf3 [KEGG-MEDICUS]
7. Binding partners, no direction known: Mdfi [HPRD, SPIKE; PMID 16189514, 16713569]